A KEGG organism pathway
Organism: Salinicoccus bachuensis (Prokaryotes > Bacteria > Bacilli > Salinicoccus)
Projected from a reference pathway through KEGG orthologs, so not all of it need apply to this organism.
Only part of this genome's gene assignments is listed here.

Reactions
* Nitrate <=> Nitrite. Nitrite + Acceptor + H2O <=> Nitrate + Reduced acceptor (R00798, EC 1.7.99.-). Catalysed by nitrate reductase / nitrite oxidoreductase, beta subunit: narH (RQP18_01845); nitrate reductase gamma subunit: narI (RQP18_01855).
* Nitrate => Nitrite. Nitrate + Hydroquinone <=> Nitrite + Quinone + H2O (R09497, EC 1.7.5.1). Catalysed by nitrate reductase / nitrite oxidoreductase, beta subunit: narH; nitrate reductase gamma subunit: narI.
* Ammonia => L-Glutamine. ATP + L-Glutamate + Ammonia <=> ADP + Orthophosphate + L-Glutamine (R00253, EC 6.3.1.2). Catalysed by glutamine synthetase: glnA (RQP18_00770), glnA (RQP18_11650).
* L-Glutamate <=> Ammonia. L-Glutamate + NADP+ + H2O <=> 2-Oxoglutarate + Ammonia + NADPH + H+ (R00248, EC 1.4.1.13). Catalysed by glutamate synthase (NADPH) large chain: gltB (RQP18_11180).
* L-Glutamine => L-Glutamate. 2 L-Glutamate + NADP+ <=> L-Glutamine + 2-Oxoglutarate + NADPH + H+ (R00114, EC 1.4.1.13). Catalysed by glutamate synthase (NADPH) large chain: gltB.

Name of this pathway: Nitrogen metabolism - Salinicoccus bachuensis
KEGG pathway sbah00910
Class: Metabolism > Energy metabolism
